Histidine metabolism - Pantoea eucalypti
KEGG pathway pey00340
Organism: Pantoea eucalypti (Prokaryotes > Bacteria > Enterobacteria > Pantoea)
Projected from a reference pathway through KEGG orthologs, so not all of it need apply to this organism.
Class: Metabolism > Amino acid metabolism

Histidine biosynthesis, PRPP => histidine (module M00026, complete in this genome)
(1) 5-Phospho-alpha-D-ribose 1-diphosphate <=> 1-(5-Phospho-D-ribosyl)-ATP. 1-(5-Phospho-D-ribosyl)-ATP + Diphosphate <=> ATP + 5-Phospho-alpha-D-ribose 1-diphosphate (R01071, EC 2.4.2.17). Catalysed by ATP phosphoribosyltransferase: hisG (EE896_06920).
(2) 1-(5-Phospho-D-ribosyl)-ATP => Phosphoribosyl-AMP. 1-(5-Phospho-D-ribosyl)-ATP + H2O <=> Phosphoribosyl-AMP + Diphosphate (R04035, EC 3.6.1.31). Catalysed by phosphoribosyl-AMP cyclohydrolase / phosphoribosyl-ATP pyrophosphohydrolase: EE896_06885.
(3) Phosphoribosyl-AMP => 5-(5-Phospho-D-ribosylaminoformimino)-1-(5-phosphoribosyl)-imidazole-4-carboxamide. Phosphoribosyl-AMP + H2O <=> 5-(5-Phospho-D-ribosylaminoformimino)-1-(5-phosphoribosyl)-imidazole-4-carboxamide (R04037, EC 3.5.4.19). Catalysed by phosphoribosyl-AMP cyclohydrolase / phosphoribosyl-ATP pyrophosphohydrolase: EE896_06885.
(4) 5-(5-Phospho-D-ribosylaminoformimino)-1-(5-phosphoribosyl)-imidazole-4-carboxamide <=> N-(5'-Phospho-D-1'-ribulosylformimino)-5-amino-1-(5''-phospho-D-ribosyl)-4-imidazolecarboxamide (R04640, EC 5.3.1.16). Catalysed by phosphoribosylformimino-5-aminoimidazole carboxamide ribotide isomerase: hisA (EE896_06895).
(5) N-(5'-Phospho-D-1'-ribulosylformimino)-5-amino-1-(5''-phospho-D-ribosyl)-4-imidazolecarboxamide => D-erythro-1-(Imidazol-4-yl)glycerol 3-phosphate. N-(5'-Phospho-D-1'-ribulosylformimino)-5-amino-1-(5''-phospho-D-ribosyl)-4-imidazolecarboxamide + L-Glutamine <=> D-erythro-1-(Imidazol-4-yl)glycerol 3-phosphate + 1-(5'-Phosphoribosyl)-5-amino-4-imidazolecarboxamide + L-Glutamate (R04558, EC 4.3.2.10). Catalysed by imidazole glycerol-phosphate synthase subunit HisF: hisF (EE896_06890); imidazole glycerol-phosphate synthase subunit HisH: hisH (EE896_06900).
(6) D-erythro-1-(Imidazol-4-yl)glycerol 3-phosphate => 3-(Imidazol-4-yl)-2-oxopropyl phosphate. D-erythro-1-(Imidazol-4-yl)glycerol 3-phosphate <=> 3-(Imidazol-4-yl)-2-oxopropyl phosphate + H2O (R03457, EC 4.2.1.19). Catalysed by imidazoleglycerol-phosphate dehydratase / histidinol-phosphatase: hisB (EE896_06905).
(7) 3-(Imidazol-4-yl)-2-oxopropyl phosphate <=> L-Histidinol phosphate. L-Histidinol phosphate + 2-Oxoglutarate <=> 3-(Imidazol-4-yl)-2-oxopropyl phosphate + L-Glutamate (R03243, EC 2.6.1.9). Catalysed by histidinol-phosphate aminotransferase: hisC (EE896_06910).
(8) L-Histidinol phosphate => L-Histidinol. L-Histidinol phosphate + H2O <=> L-Histidinol + Orthophosphate (R03013, EC 3.1.3.15). Catalysed by imidazoleglycerol-phosphate dehydratase / histidinol-phosphatase: hisB.
(9) L-Histidinol => L-Histidinal. L-Histidinol + NAD+ <=> L-Histidinal + NADH + H+ (R03012, EC 1.1.1.23). Catalysed by histidinol dehydrogenase: hisD (EE896_06915).
(10) L-Histidinal => L-Histidine. L-Histidinal + H2O + NAD+ <=> L-Histidine + NADH + H+ (R01163, EC 1.1.1.23). Catalysed by histidinol dehydrogenase: hisD.

Histidine degradation, histidine => N-formiminoglutamate => glutamate (module M00045, partly present)
(1) L-Histidine => Urocanate. L-Histidine <=> Urocanate + Ammonia (R01168, EC 4.3.1.3). Catalysed by histidine ammonia-lyase: EE896_13285, hutH (EE896_13335).
(2) Urocanate => 4-Imidazolone-5-propanoate. 4-Imidazolone-5-propanoate <=> Urocanate + H2O (R02914, EC 4.2.1.49). Catalysed by urocanate hydratase: EE896_13340.
(3) 4-Imidazolone-5-propanoate => N-Formimino-L-glutamate. 4-Imidazolone-5-propanoate + H2O <=> N-Formimino-L-glutamate (R02288, EC 3.5.2.7). Catalysed by imidazolonepropionase: EE896_13315.
(4) N-Formimino-L-glutamate => N-Formyl-L-glutamate. Reaction R02286. No gene is listed for this step.
(5) N-Formyl-L-glutamate => L-Glutamate. N-Formyl-L-glutamate + H2O <=> Formate + L-Glutamate (R00525, EC 3.5.1.68). Catalysed by N-formylglutamate deformylase: hutG (EE896_13310).

Further reactions
  Imidazole-4-acetaldehyde => Imidazole-4-acetate. Imidazole-4-acetaldehyde + NAD+ + H2O <=> Imidazole-4-acetate + NADH + H+ (R04065, EC 1.2.1.3). Catalysed by aldehyde dehydrogenase (NAD+): EE896_07280.

Modules complete in this genome
  Histidine biosynthesis, PRPP => histidine (M00026)
